Ascorbate and aldarate metabolism - Limosilactobacillus mucosae
KEGG pathway lmu00053
Organism: Limosilactobacillus mucosae (Prokaryotes > Bacteria > Bacilli > Limosilactobacillus)
Derived from the reference map by orthology, which does not show that the pathway is active here.
Class: Metabolism > Carbohydrate metabolism

[Reactions]
* L-Xylulose 5-phosphate => L-Ribulose 5-phosphate. L-Ribulose 5-phosphate <=> L-Xylulose 5-phosphate (R03244, EC 5.1.3.22). Catalysed by L-ribulose-5-phosphate 3-epimerase: LBLM1_00685.
* L-Ribulose 5-phosphate <=> D-Xylulose 5-phosphate (R05850, EC 5.1.3.4). Catalysed by L-ribulose-5-phosphate 4-epimerase: araD (LBLM1_00690), araD (LBLM1_08790).
* 3-Dehydro-L-gulonate => 3-Dehydro-L-gulonate 6-phosphate. 3-Dehydro-L-gulonate + ATP <=> 3-Dehydro-L-gulonate 6-phosphate + ADP (R07127, EC 2.7.1.53). Catalysed by L-xylulokinase: LBLM1_00680.
